Vancomycin resistance - Mycobacterium shottsii
KEGG pathway msho01502
Organism: Mycobacterium shottsii (Prokaryotes > Bacteria > Actinomycetota > Mycobacterium)
Genes are placed on KEGG's reference pathway by orthology. The organism may not use every step.
Class: Human Diseases > Drug resistance: antimicrobial

Genes
* lpqR (MSHO_58170): D-alanyl-D-alanine dipeptidase [K08641; EC 3.4.13.22]
* ddl (MSHO_55110): D-alanine--D-alanine ligase [K01921; EC 6.3.2.4]
* alr (MSHO_29470): alanine racemase [K01775; EC 5.1.1.1]
* murF (MSHO_45980): UDP-N-acetylmuramoyl-tripeptide--D-alanyl-D-alanine ligase [K01929; EC 6.3.2.10]
* mraY (MSHO_45970): phospho-N-acetylmuramoyl-pentapeptide-transferase [K01000; EC 2.7.8.13]
* murG (MSHO_45940): UDP-N-acetylglucosamine--N-acetylmuramyl-(pentapeptide) pyrophosphoryl-undecaprenol N-acetylglucosamine transferase [K02563; EC 2.4.1.227]
